# RNA processing > organelle machinery > RNA modification > C-to-U RNA editing > PPR-type RNA editing factor activities > RNA editing factor (RARE1)

Organism: Brassica napus
Source: MapMan bin assignment (PLAZA 5.0)

Genes assigned to this bin (2):
- C09p63810
- A10p24940

Identifier: 16.11.3.3.4.54
Parent bin: RNA processing > organelle machinery > RNA modification > C-to-U RNA editing > PPR-type RNA editing factor activities
